Pathway: Pyrimidine metabolism - Aquimarina muelleri
KEGG pathway amue00240
Organism: Aquimarina muelleri (Prokaryotes > Bacteria > Bacteroidota > Aquimarina)
Projected from a reference pathway through KEGG orthologs, so not all of it need apply to this organism.
Only part of this genome's gene assignments is listed here.
Class: Metabolism > Nucleotide metabolism

Pyrimidine ribonucleotide biosynthesis, UMP => UDP/UTP,CDP/CTP (module M00052, partly present):
Step 1: UMP <=> UDP. ATP + UMP <=> ADP + UDP (R00158, EC 2.7.4.22). Catalysed by uridylate kinase: pyrH (ACSTS3_15240).
Step 2: UDP <=> UTP. ATP + UDP <=> ADP + UTP (R00156, EC 2.7.4.6). Catalysed by nucleoside-diphosphate kinase: ACSTS3_11055.
Step 3: UTP => CTP. Reaction R00571 or R00573.
Step 4: CTP <=> CDP. ATP + CDP <=> ADP + CTP (R00570, EC 2.7.4.6). Catalysed by nucleoside-diphosphate kinase: ACSTS3_11055.

Further reactions:
L-Glutamine => Carbamoyl phosphate. 2 ATP + L-Glutamine + HCO3- + H2O <=> 2 ADP + Orthophosphate + L-Glutamate + Carbamoyl phosphate (R00575, EC 6.3.5.5). Catalysed by carbamoyl-phosphate synthase large subunit: carB (ACSTS3_09165); carbamoyl-phosphate synthase small subunit: carA (ACSTS3_00920).
Orotate + 5-Phospho-alpha-D-ribose 1-diphosphate <=> Orotidine 5'-phosphate. Orotidine 5'-phosphate + Diphosphate <=> Orotate + 5-Phospho-alpha-D-ribose 1-diphosphate (R01870, EC 2.4.2.10). Catalysed by orotate phosphoribosyltransferase: pyrE (ACSTS3_01615).
Orotidine 5'-phosphate => UMP. Orotidine 5'-phosphate <=> UMP + CO2 (R00965, EC 4.1.1.23). Catalysed by orotidine-5'-phosphate decarboxylase: pyrF (ACSTS3_02000).
dUDP <=> dUTP. ATP + dUDP <=> ADP + dUTP (R02331, EC 2.7.4.6). Catalysed by nucleoside-diphosphate kinase: ACSTS3_11055.
dUTP => dUMP. dUTP + H2O <=> dUMP + Diphosphate (R02100, EC 3.6.1.23). Catalysed by dUTP diphosphatase: dut (ACSTS3_17345).
dTDP <=> dTTP. ATP + dTDP <=> ADP + dTTP (R02093, EC 2.7.4.6). Catalysed by nucleoside-diphosphate kinase: ACSTS3_11055.
Uracil => UMP. UMP + Diphosphate <=> Uracil + 5-Phospho-alpha-D-ribose 1-diphosphate (R00966, EC 2.4.2.9). Catalysed by uracil phosphoribosyltransferase: upp (ACSTS3_19420).
UMP => Uridine. UMP + H2O <=> Uridine + Orthophosphate (R00963, EC 3.1.3.5). Catalysed by 5'/3'-nucleotidase: surE (ACSTS3_15460).
Uridine => UMP. ATP + Uridine <=> ADP + UMP (R00964, EC 2.7.1.48). Catalysed by uridine kinase: udk (ACSTS3_10885).
Uridine => UMP. UTP + Uridine <=> UDP + UMP (R00967). Catalysed by uridine kinase: udk.
Uridine => UMP. GTP + Uridine <=> GDP + UMP (R00968, EC 2.7.1.48). Catalysed by uridine kinase: udk.
Uridine => UMP. ITP + Uridine <=> IDP + UMP (R00970). Catalysed by uridine kinase: udk.
Uridine => UMP. dGTP + Uridine <=> dGDP + UMP (R01880). Catalysed by uridine kinase: udk.
Uridine => UMP. dTTP + Uridine <=> dTDP + UMP (R02097). Catalysed by uridine kinase: udk.
Uridine => UMP. dCTP + Uridine <=> dCDP + UMP (R02327). Catalysed by uridine kinase: udk.
Uridine => UMP. dUTP + Uridine <=> dUDP + UMP (R02332). Catalysed by uridine kinase: udk.
dUMP => Deoxyuridine. dUMP + H2O <=> Deoxyuridine + Orthophosphate (R02102, EC 3.1.3.5). Catalysed by 5'/3'-nucleotidase: surE.
dTMP => Thymidine. dTMP + H2O <=> Thymidine + Orthophosphate (R01569, EC 3.1.3.5). Catalysed by 5'/3'-nucleotidase: surE.
UTP => dUTP. UTP + Formate <=> dUTP + CO2 + H2O (R11635, EC 1.1.98.6). Catalysed by ribonucleoside-triphosphate reductase (formate): nrdD (ACSTS3_10240).
Cytidine => CMP. ATP + Cytidine <=> ADP + CMP (R00513, EC 2.7.1.48). Catalysed by uridine kinase: udk.
CMP => Cytidine. CMP + H2O <=> Cytidine + Orthophosphate (R00511, EC 3.1.3.5). Catalysed by 5'/3'-nucleotidase: surE.
Cytidine => CMP. UTP + Cytidine <=> UDP + CMP (R00516). Catalysed by uridine kinase: udk.
CMP <=> CDP. ATP + CMP <=> ADP + CDP (R00512, EC 2.7.4.25). Catalysed by CMP/dCMP kinase: cmk (ACSTS3_07090).
dCDP <=> dCTP. ATP + dCDP <=> ADP + dCTP (R02326, EC 2.7.4.6). Catalysed by nucleoside-diphosphate kinase: ACSTS3_11055.
dCMP => Deoxycytidine. dCMP + H2O <=> Deoxycytidine + Orthophosphate (R01664, EC 3.1.3.5). Catalysed by 5'/3'-nucleotidase: surE.
Deoxycytidine => dCMP. ATP + Deoxycytidine <=> ADP + dCMP (R01666, EC 2.7.1.74). Catalysed by deoxyadenosine/deoxycytidine kinase: ACSTS3_13285.
dCMP <=> dCDP. ATP + dCMP <=> ADP + dCDP (R01665, EC 2.7.4.25). Catalysed by CMP/dCMP kinase: cmk.
2'-Deoxy-5-hydroxymethylcytidine-5'-diphosphate => 2'-Deoxy-5-hydroxymethylcytidine-5'-triphosphate. 2'-Deoxy-5-hydroxymethylcytidine-5'-diphosphate + ATP <=> 2'-Deoxy-5-hydroxymethylcytidine-5'-triphosphate + ADP (R00139, EC 2.7.4.6). Catalysed by nucleoside-diphosphate kinase: ACSTS3_11055.
Cytidine => CMP. GTP + Cytidine <=> GDP + CMP (R00517, EC 2.7.1.48). Catalysed by uridine kinase: udk.
Cytidine => CMP. dATP + Cytidine <=> dADP + CMP (R01548). Catalysed by uridine kinase: udk.
Cytidine => CMP. dGTP + Cytidine <=> dGDP + CMP (R02091). Catalysed by uridine kinase: udk.
Cytidine => CMP. dCTP + Cytidine <=> dCDP + CMP (R02371). Catalysed by uridine kinase: udk.
Cytidine => CMP. dUTP + Cytidine <=> dUDP + CMP (R02372). Catalysed by uridine kinase: udk.
CTP => dCTP. CTP + Formate <=> dCTP + CO2 + H2O (R11636, EC 1.1.98.6). Catalysed by ribonucleoside-triphosphate reductase (formate): nrdD.
3'-UMP => Uridine. 3'-UMP + H2O <=> Uridine + Orthophosphate (R01877, EC 3.1.3.6). Catalysed by 5'/3'-nucleotidase: surE.
3'-CMP => Cytidine. 3'-CMP + H2O <=> Cytidine + Orthophosphate (R02370, EC 3.1.3.6). Catalysed by 5'/3'-nucleotidase: surE.
